# Cell cycle organisation > mitosis and meiosis > chromosome segregation > kinetochore proteins > NDC80 outer kinetochore complex > component MUN/SPC24

Organism: Tarenaya hassleriana
Source: MapMan bin assignment (PLAZA 5.0)

Genes assigned to this bin (2):
- THA.LOC104816187
- THA.LOC104827057

Identifier: 13.3.2.3.2.4
Parent bin: Cell cycle organisation > mitosis and meiosis > chromosome segregation > kinetochore proteins > NDC80 outer kinetochore complex
